Organism: Lactuca sativa
Source: MapMan bin assignment (PLAZA 5.0)

Class I interference-sensitive pathway (16):
Lsat_1_v5_gn_1_24901, Lsat_1_v5_gn_1_3120, Lsat_1_v5_gn_2_73681, Lsat_1_v5_gn_3_1200, Lsat_1_v5_gn_4_183620, Lsat_1_v5_gn_4_77340, Lsat_1_v5_gn_5_160321, Lsat_1_v5_gn_6_80301, Lsat_1_v5_gn_7_101801, Lsat_1_v5_gn_8_133541, Lsat_1_v5_gn_8_136820, Lsat_1_v5_gn_8_31621, Lsat_1_v5_gn_8_98501, Lsat_1_v5_gn_9_3860, Lsat_1_v5_gn_9_55980, Lsat_1_v5_gn_9_90520

Class II interference-insensitive pathway (8):
Lsat_1_v5_gn_1_69000, Lsat_1_v5_gn_1_69581, Lsat_1_v5_gn_2_66140, Lsat_1_v5_gn_3_135660, Lsat_1_v5_gn_3_64061, Lsat_1_v5_gn_4_113721, Lsat_1_v5_gn_4_138380, Lsat_1_v5_gn_9_47141

RTR Holliday junction dissolution complex (5):
Lsat_1_v5_gn_9_121000, Lsat_1_v5_gn_5_105701, Lsat_1_v5_gn_4_82521, Lsat_1_v5_gn_1_61521, Lsat_1_v5_gn_1_78841

FANCM-MHF DNA remodeling complex (4):
Lsat_1_v5_gn_3_90700, Lsat_1_v5_gn_5_10141, Lsat_1_v5_gn_5_12821, Lsat_1_v5_gn_8_141780

FIGL1-FLIP regulator complex (4):
Lsat_1_v5_gn_2_92920, Lsat_1_v5_gn_2_94840, Lsat_1_v5_gn_2_94860, Lsat_1_v5_gn_6_62680

MapMan bin: Cell cycle organisation > mitosis and meiosis > meiotic recombination > meiotic crossover
Identifier: 13.3.5.5
Parent bin: Cell cycle organisation > mitosis and meiosis > meiotic recombination
Child terms with annotated genes: Cell cycle organisation > mitosis and meiosis > meiotic recombination > meiotic crossover > class I interference-sensitive crossover pathway (16); Cell cycle organisation > mitosis and meiosis > meiotic recombination > meiotic crossover > class II interference-insensitive crossover pathway (8); Cell cycle organisation > mitosis and meiosis > meiotic recombination > meiotic crossover > RTR Holliday junction dissolution complex (5); Cell cycle organisation > mitosis and meiosis > meiotic recombination > meiotic crossover > FANCM-MHF DNA remodeling complex (4); Cell cycle organisation > mitosis and meiosis > meiotic recombination > meiotic crossover > FIGL1-FLIP meiotic crossover regulator complex (4)
